# Protein biosynthesis > organelle machinery > mitochondrial ribosome > large ribosomal subunit proteome > component mtRPL21

Organism: Capsicum annuum
Source: MapMan bin assignment (PLAZA 5.0)

Genes assigned to this bin (1):
- CAN.G1164.33

Identifier: 17.7.1.1.20
Parent bin: Protein biosynthesis > organelle machinery > mitochondrial ribosome > large ribosomal subunit proteome
